A KEGG organism pathway
Organism: Gimesia alba (Prokaryotes > Bacteria > Planctomycetota > Gimesia)
Genes are placed on KEGG's reference pathway by orthology. The organism may not use every step.
Only part of this genome's gene assignments is listed here.

## Reaction sequence 1 (genes listed for only part of it)
1. Hydroxyproline <=> cis-4-Hydroxy-D-proline. Reaction R03296.
2. cis-4-Hydroxy-D-proline => 1-Pyrroline-4-hydroxy-2-carboxylate. Reaction R11428.
3. 1-Pyrroline-4-hydroxy-2-carboxylate => 2,5-Dioxopentanoate. 1-Pyrroline-4-hydroxy-2-carboxylate + H2O <=> 2,5-Dioxopentanoate + Ammonia (R02280, EC 3.5.4.22). Catalysed by 1-pyrroline-4-hydroxy-2-carboxylate deaminase: dapA_3 (Pan241w_16720).
4. 2,5-Dioxopentanoate => 2-Oxoglutarate. 2,5-Dioxopentanoate + NADP+ + H2O <=> 2-Oxoglutarate + NADPH + H+ (R00264, EC 1.2.1.26). Catalysed by 2,5-dioxopentanoate dehydrogenase: aldH (Pan241w_32930).

## Further reactions
- D-Alanine => D-Alanyl-D-alanine. ATP + 2 D-Alanine <=> ADP + Orthophosphate + D-Alanyl-D-alanine (R01150, EC 6.3.2.4). Catalysed by D-alanine-D-alanine ligase: ddl (Pan241w_01650).
- D-Glutamine => D-Glutamate. D-Glutamine + H2O <=> D-Glutamate + Ammonia (R01579, EC 3.5.1.2). Catalysed by phosphoribosylformylglycinamidine synthase subunit PurQ / glutaminase: purQ (Pan241w_36670).
- D-Glutamate => UDP-N-acetylmuramoyl-L-alanyl-D-glutamate. ATP + UDP-N-acetylmuramoyl-L-alanine + D-Glutamate <=> ADP + Orthophosphate + UDP-N-acetylmuramoyl-L-alanyl-D-glutamate (R02783, EC 6.3.2.9). Catalysed by UDP-N-acetylmuramoylalanine--D-glutamate ligase: murD (Pan241w_30180).
- N-Acetyl-D-glutamate <=> N-Acetyl-L-glutamate (R13097, EC 5.1.1.25). Catalysed by L-Ala-D/L-Glu epimerase / N-acetyl-D-glutamate racemase: ykfB_2 (Pan241w_22410).
- D-Phenylalanine => Phenylpyruvate. D-Phenylalanine + H2O + Quinone <=> Phenylpyruvate + Ammonia + Hydroquinone (R01374, EC 1.4.5.1). Catalysed by D-amino-acid dehydrogenase: dadA_1 (Pan241w_16700).
- LL-2,6-Diaminoheptanedioate <=> meso-2,6-Diaminoheptanedioate (R02735, EC 5.1.1.7). Catalysed by diaminopimelate epimerase: dapF (Pan241w_56360).
- meso-2,6-Diaminoheptanedioate => L-Lysine. meso-2,6-Diaminoheptanedioate <=> L-Lysine + CO2 (R00451, EC 4.1.1.20). Catalysed by diaminopimelate decarboxylase: lysA (Pan241w_23160).

This pathway is D-Amino acid metabolism - Gimesia alba.
KEGG pathway gaz00470
Class: Metabolism > Metabolism of other amino acids
